Protein translocation > chloroplast > outer envelope insertion system
Lupinus albus, MapMan bin assignment (PLAZA 5.0)

Identifier: 23.1.1
Parent bin: Protein translocation > chloroplast
Child terms with annotated genes: Protein translocation > chloroplast > outer envelope insertion system > chaperone (AKR2) (5)

Protein translocation > chloroplast > outer envelope insertion system > chaperone (AKR2) (5):
Lalb_Chr15g0079821 Lalb_Chr04g0264261 Lalb_Chr04g0264251 Lalb_Chr15g0079841 Lalb_Chr18g0048741
